Aldosterone-regulated sodium reabsorption - Apodemus sylvaticus (European woodmouse)
KEGG pathway asyl04960
Organism: Apodemus sylvaticus (European woodmouse) (Eukaryotes > Animals > Mammals > Rodents)
Genes are placed on KEGG's reference pathway by orthology. The organism may not use every step.
Class: Organismal Systems > Excretory system

Interactions and regulation (reference wiring, genes placed by orthology)
* Cortisol activates Nr3c2.
* Nr3c2 induces expression of Scnn1a/Scnn1b/Scnn1g, Sgk1, Kras, Fxyd4 and Atp1a3 group (Atp1a3, Atp1a1, Atp1b4, Atp1b3, Atp1b2, Atp1b1, Fxyd2, 127697461 [ATP1A]).
* Sgk1 activates Kcnj1.
* Sgk1 inhibits Nedd4l by phosphorylation.
* Nedd4l ubiquitinates Scnn1a/Scnn1b/Scnn1g.
* Kras indirectly activates Pik3r1 group (Pik3r1, Pik3r2, Pik3r3, Pik3cd, Pik3ca, Pik3cb).
* Pik3r1 group activates Phosphatidylinositol-3,4,5-trisphosphate.
* Phosphatidylinositol-3,4,5-trisphosphate activates Pdpk1.
* Pdpk1 activates Sgk1 by phosphorylation.
* Aldosterone activates Nr3c2.
* Sfn binds Nedd4l.
* Ins/127676302 [INS] activates Insr.
* Insr activates Irs1.
* Irs1 activates Pik3r1 group.
* Igf1 activates Insr.

Genes
* Hsd11b2 (127671526): corticosteroid 11-beta-dehydrogenase isozyme 2 [K00071; EC 1.1.1.-]
* Pik3cd (127681686): phosphatidylinositol-4,5-bisphosphate 3-kinase catalytic subunit alpha/beta/delta [K00922; EC 2.7.1.153]
* Pik3ca (127683433): phosphatidylinositol-4,5-bisphosphate 3-kinase catalytic subunit alpha/beta/delta [K00922; EC 2.7.1.153]
* Pik3cb (127689538): phosphatidylinositol-4,5-bisphosphate 3-kinase catalytic subunit alpha/beta/delta [K00922; EC 2.7.1.153]
* Fxyd2 (127689142): (RefSeq) sodium/potassium-transporting ATPase subunit gamma isoform X1 [K01538]
* Atp1a3 (127673365): (RefSeq) sodium/potassium-transporting ATPase subunit alpha-3 [K01539; EC 7.2.2.13]
* Atp1a1 (127682892): (RefSeq) sodium/potassium-transporting ATPase subunit alpha-1 [K01539; EC 7.2.2.13]
* 127697461: sodium/potassium-transporting ATPase subunit alpha-2 [K01539; EC 7.2.2.13]
* Atp1b4 (127675654): sodium/potassium-transporting ATPase subunit beta [K01540]
* Atp1b3 (127688701): sodium/potassium-transporting ATPase subunit beta [K01540]
* Atp1b2 (127694732): sodium/potassium-transporting ATPase subunit beta [K01540]
* Atp1b1 (127697191): sodium/potassium-transporting ATPase subunit beta [K01540]
* Pik3r1 (127667050): phosphoinositide-3-kinase regulatory subunit alpha/beta/delta [K02649]
* Pik3r2 (127668454): phosphoinositide-3-kinase regulatory subunit alpha/beta/delta [K02649]
* Pik3r3 (127681120): phosphoinositide-3-kinase regulatory subunit alpha/beta/delta [K02649]
* Prkca (127693343): classical protein kinase C alpha type [K02677; EC 2.7.11.13]
* Mapk1 (127665757): (RefSeq) mitogen-activated protein kinase 1 [K04371; EC 2.7.11.24]
* Mapk3 (127696363): (RefSeq) mitogen-activated protein kinase 3 [K04371; EC 2.7.11.24]
* 127676302: insulin [K04526]
* Ins (127678575): insulin [K04526]
* Insr (127672906): insulin receptor [K04527; EC 2.7.10.1]
* Scnn1a (127679221): amiloride-sensitive sodium channel subunit alpha [K04824]
* Scnn1b (127679187): amiloride-sensitive sodium channel subunit beta [K04825]
* Scnn1g (127679197): amiloride-sensitive sodium channel subunit gamma [K04827]
* Kcnj1 (127690109): potassium inwardly-rectifying channel subfamily J member 1 [K04995]
* Igf1 (127670511): insulin-like growth factor 1 [K05459]
* Pdpk1 (127695076): 3-phosphoinositide dependent protein kinase-1 [K06276; EC 2.7.11.1]
* Sfn (127681420): (RefSeq) 14-3-3 protein sigma [K06644]
* Kras (127679399): (RefSeq) GTPase KRas isoform X1 [K07827]
* Nr3c2 (127671801): mineralocorticoid receptor [K08555]
* Sgk1 (127673957): serum/glucocorticoid-regulated kinase 1 [K13302; EC 2.7.11.1]
* Nedd4l (127698145): E3 ubiquitin-protein ligase NEDD4-like [K13305; EC 2.3.2.26]
* Nherf2 (127694224): sodium/hydrogen exchange regulatory cofactor NHE-RF2 [K13358]
* Fxyd4 (127677604): FXYD domain containing ion transport regulator 4 [K13359]
* Irs1 (127692130): insulin receptor substrate 1 [K16172]
* Prkcb (127696960): classical protein kinase C beta type [K19662; EC 2.7.11.13]
* Prkcg (127667109): classical protein kinase C gamma type [K19663; EC 2.7.11.13]
